Glycolysis / Gluconeogenesis - Acholeplasma hippikon
KEGG pathway ahk00010
Organism: Acholeplasma hippikon (Prokaryotes > Bacteria > Mycoplasmatota > Acholeplasma)
Genes are placed on KEGG's reference pathway by orthology. The organism may not use every step.
Only part of this genome's gene assignments is listed here.
Class: Metabolism > Carbohydrate metabolism

Glycolysis, core module involving three-carbon compounds (module M00002, complete in this genome):
Step 1: Glycerone phosphate <=> D-Glyceraldehyde 3-phosphate. D-Glyceraldehyde 3-phosphate <=> Glycerone phosphate (R01015, EC 5.3.1.1). Catalysed by triosephosphate isomerase (TIM): tpiA (NCTC10172_01241).
Step 2: D-Glyceraldehyde 3-phosphate <=> 3-Phospho-D-glyceroyl phosphate. D-Glyceraldehyde 3-phosphate + Orthophosphate + NAD+ <=> 3-Phospho-D-glyceroyl phosphate + NADH + H+ (R01061, EC 1.2.1.12). Catalysed by glyceraldehyde 3-phosphate dehydrogenase (phosphorylating): gapA (NCTC10172_01263).
Step 3: 3-Phospho-D-glyceroyl phosphate <=> 3-Phospho-D-glycerate. ATP + 3-Phospho-D-glycerate <=> ADP + 3-Phospho-D-glyceroyl phosphate (R01512, EC 2.7.2.3). Catalysed by phosphoglycerate kinase: pgk (NCTC10172_01238).
Step 4: 3-Phospho-D-glycerate <=> 2-Phospho-D-glycerate. 2-Phospho-D-glycerate <=> 3-Phospho-D-glycerate (R01518, EC 5.4.2.11, 5.4.2.12). Catalysed by 2,3-bisphosphoglycerate-dependent phosphoglycerate mutase: NCTC10172_00087; 2,3-bisphosphoglycerate-independent phosphoglycerate mutase: pgm (NCTC10172_00624).
Step 5: 2-Phospho-D-glycerate <=> Phosphoenolpyruvate. 2-Phospho-D-glycerate <=> Phosphoenolpyruvate + H2O (R00658, EC 4.2.1.11). Catalysed by enolase 1/2/3: eno (NCTC10172_00621).
Step 6: Phosphoenolpyruvate => Pyruvate. ATP + Pyruvate <=> ADP + Phosphoenolpyruvate (R00200, EC 2.7.1.40). Catalysed by pyruvate kinase: pyk (NCTC10172_01343).

Pyruvate oxidation, pyruvate => acetyl-CoA (module M00307, complete in this genome):
Step 1: Pyruvate + Thiamin diphosphate => 2-(alpha-Hydroxyethyl)thiamine diphosphate. Pyruvate + Thiamin diphosphate <=> 2-(alpha-Hydroxyethyl)thiamine diphosphate + CO2 (R00014, EC 1.2.4.1). Catalysed by pyruvate dehydrogenase E1 component subunit alpha: pdhA (NCTC10172_01167); pyruvate dehydrogenase E1 component subunit beta: pdhB (NCTC10172_01168).
Step 2: 2-(alpha-Hydroxyethyl)thiamine diphosphate + Enzyme N6-(lipoyl)lysine <=> [Dihydrolipoyllysine-residue acetyltransferase] S-acetyldihydrolipoyllysine + Thiamin diphosphate (R03270, EC 1.2.4.1). Catalysed by pyruvate dehydrogenase E1 component subunit alpha: pdhA; pyruvate dehydrogenase E1 component subunit beta: pdhB.
Step 3: [Dihydrolipoyllysine-residue acetyltransferase] S-acetyldihydrolipoyllysine <=> Acetyl-CoA + Enzyme N6-(dihydrolipoyl)lysine. Acetyl-CoA + Enzyme N6-(dihydrolipoyl)lysine <=> CoA + [Dihydrolipoyllysine-residue acetyltransferase] S-acetyldihydrolipoyllysine (R02569, EC 2.3.1.12). Catalysed by pyruvate dehydrogenase E2 component (dihydrolipoyllysine-residue acetyltransferase): pdhC (NCTC10172_01169).
Alternative to steps 1-3: Pyruvate => Acetyl-CoA. Pyruvate + CoA + NAD+ <=> Acetyl-CoA + CO2 + NADH + H+ (R00209, EC 1.2.1.104). Catalysed by pyruvate dehydrogenase E1 component subunit alpha: pdhA; pyruvate dehydrogenase E1 component subunit beta: pdhB; dihydrolipoyl dehydrogenase: pdhD (NCTC10172_01170); pyruvate dehydrogenase E2 component (dihydrolipoyllysine-residue acetyltransferase): pdhC.
Step 4: Enzyme N6-(dihydrolipoyl)lysine <=> Enzyme N6-(lipoyl)lysine. Enzyme N6-(dihydrolipoyl)lysine + NAD+ <=> Enzyme N6-(lipoyl)lysine + NADH + H+ (R07618, EC 1.8.1.4). Catalysed by dihydrolipoyl dehydrogenase: pdhD.

Glycolysis (Embden-Meyerhof pathway), glucose => pyruvate (module M00001, partly present):
Step 1: alpha-D-Glucose => alpha-D-Glucose 6-phosphate. Reaction R01786 or R02189 or R09085.
Step 2: alpha-D-Glucose 6-phosphate <=> D-Fructose 6-phosphate (R13199, EC 5.3.1.9). Catalysed by glucose-6-phosphate isomerase: pgi (NCTC10172_01138).
Step 3: D-Fructose 6-phosphate => D-Fructose 1,6-bisphosphate. ATP + D-Fructose 6-phosphate <=> ADP + D-Fructose 1,6-bisphosphate (R00756, EC 2.7.1.11). Catalysed by 6-phosphofructokinase 1: pfkA_2 (NCTC10172_01342); ATP-dependent phosphofructokinase / diphosphate-dependent phosphofructokinase: pfkA_1 (NCTC10172_01341).
Step 4: D-Fructose 1,6-bisphosphate <=> Glycerone phosphate + D-Glyceraldehyde 3-phosphate (R01068, EC 4.1.2.13). Catalysed by fructose-bisphosphate aldolase, class II: fba (NCTC10172_01108).
Step 5: Glycerone phosphate <=> D-Glyceraldehyde 3-phosphate. Reaction R01015 (tpiA), as in step 1 of module M00002.
Step 6: D-Glyceraldehyde 3-phosphate <=> 3-Phospho-D-glyceroyl phosphate. Reaction R01061 (gapA), as in step 2 of module M00002.
Step 7: 3-Phospho-D-glyceroyl phosphate <=> 3-Phospho-D-glycerate. Reaction R01512 (pgk), as in step 3 of module M00002.
Step 8: 3-Phospho-D-glycerate <=> 2-Phospho-D-glycerate. Reaction R01518 (NCTC10172_00087, pgm), as in step 4 of module M00002.
Step 9: 2-Phospho-D-glycerate <=> Phosphoenolpyruvate. Reaction R00658 (eno), as in step 5 of module M00002.
Step 10: Phosphoenolpyruvate => Pyruvate. Reaction R00200 (pyk), as in step 6 of module M00002.

Further reactions:
alpha-D-Glucose <=> beta-D-Glucose (R01602, EC 5.1.3.3). Catalysed by aldose 1-epimerase: galM (NCTC10172_01347).
alpha-D-Glucose 6-phosphate <=> beta-D-Glucose 6-phosphate (R02739, EC 5.3.1.9). Catalysed by glucose-6-phosphate isomerase: pgi.
alpha-D-Glucose 6-phosphate <=> beta-D-Fructose 6-phosphate (R02740, EC 5.3.1.9). Catalysed by glucose-6-phosphate isomerase: pgi.
D-Fructose 6-phosphate <=> D-Fructose 1,6-bisphosphate. Diphosphate + D-Fructose 6-phosphate <=> Orthophosphate + D-Fructose 1,6-bisphosphate (R00764, EC 2.7.1.90). Catalysed by ATP-dependent phosphofructokinase / diphosphate-dependent phosphofructokinase: pfkA_1.
Acetaldehyde <=> Acetate. Acetaldehyde + NAD+ + H2O <=> Acetate + NADH + H+ (R00710, EC 1.2.1.3). Catalysed by aldehyde dehydrogenase (NAD+): calB (NCTC10172_00158).
(S)-Lactate <=> Pyruvate. (S)-Lactate + NAD+ <=> Pyruvate + NADH + H+ (R00703, EC 1.1.1.27). Catalysed by L-lactate dehydrogenase: ldh (NCTC10172_00291).
Ethanol <=> Acetaldehyde. Ethanol + NAD+ <=> Acetaldehyde + NADH + H+ (R00754, EC 1.1.1.1). Catalysed by acetaldehyde dehydrogenase / alcohol dehydrogenase: adhE (NCTC10172_00873).
D-Glucose 1-phosphate <=> alpha-D-Glucose 6-phosphate (R00959, EC 5.4.2.2). Catalysed by phosphoglucomutase: pgcA (NCTC10172_00554).
Salicin 6-phosphate => beta-D-Glucose 6-phosphate. Salicin 6-phosphate + H2O <=> Salicyl alcohol + beta-D-Glucose 6-phosphate (R05134, EC 3.2.1.86). Catalysed by 6-phospho-beta-glucosidase: chbF (NCTC10172_00843).
Arbutin 6-phosphate => beta-D-Glucose 6-phosphate. Arbutin 6-phosphate + H2O <=> Hydroquinone + beta-D-Glucose 6-phosphate (R05133, EC 3.2.1.86). Catalysed by 6-phospho-beta-glucosidase: chbF.

Modules complete in this genome:
Glycolysis, core module involving three-carbon compounds (M00002)
Pyruvate oxidation, pyruvate => acetyl-CoA (M00307)
